Thymidylate biosynthesis in Thalassospira xiamenensis M-5 DSM 17429

Genome GCF_000300235.2 (Alphaproteobacteria); 4 of 7 orthologous groups present.

- Dcd, dCTP deaminase (COG0717; EC 3.5.4.13): TH3_RS15485 (WP_007092066.1, 184 aa)
- Dut, dUTP pyrophosphatase (dUTPase) (COG0756; EC 3.6.1.23): TH3_RS20585 (WP_007088456.1, 157 aa)
- ThyA, Thymidylate synthase (COG0207; EC 2.1.1.45): TH3_RS05305 (WP_007090750.1, 264 aa)
- Tmk, Thymidylate kinase (COG0125; EC 2.7.4.9): TH3_RS09910 (WP_007089570.1, 219 aa)
Not found in this genome: NrdD (COG1328), Dut2 (COG4508), ThyX (COG1351)
